Organism: Physcomitrium patens
Source: MapMan bin assignment (MapMan store resource 542)

Genes assigned to this bin (3):
- pp3c14_16050v3.1
- pp3c17_16900v3.1
- pp3c17_17510v3.1

MapMan bin: RNA processing > mRNA silencing > miRNA pathway > miRNA biogenesis > regulatory protein (DRB2)
Identifier: 16.5.2.1.2
Parent bin: RNA processing > mRNA silencing > miRNA pathway > miRNA biogenesis
